Organism: Arcanobacterium haemolyticum DSM 20595. Proteins placed by automatic annotation (unreviewed entries).

Member: purine-nucleoside phosphorylase (EC 2.4.2.1). Genes: Arch_1262 (D7BJY7)
  a purine 2'-deoxy-D-ribonucleoside + phosphate = a purine nucleobase + 2-deoxy-alpha-D-ribose 1-phosphate [RHEA:36431]

Pathway: purine nucleoside salvage (purine metabolism) in Arcanobacterium haemolyticum DSM 20595.
